Organism: Carica papaya
Source: MapMan bin assignment (PLAZA 5.0)

E1 2-oxoisovalerate subcomplex (3):
Cpa.g.sc26.70, Cpa.g.sc119.29, Cpa.g.sc42.166

Lipoamide acyltransferase component E2 (1):
Cpa.g.sc50.171

Dihydrolipoamide component E3 (1):
Cpa.g.sc146.65

MapMan bin: Amino acid metabolism > degradation > branched-chain amino acid > branched-chain alpha-keto acid dehydrogenase complex
Identifier: 4.2.7.2
Parent bin: Amino acid metabolism > degradation > branched-chain amino acid
Child terms with annotated genes: Amino acid metabolism > degradation > branched-chain amino acid > branched-chain alpha-keto acid dehydrogenase complex > E1 2-oxoisovalerate dehydrogenase subcomplex (3); Amino acid metabolism > degradation > branched-chain amino acid > branched-chain alpha-keto acid dehydrogenase complex > lipoamide acyltransferase component E2 (1); Amino acid metabolism > degradation > branched-chain amino acid > branched-chain alpha-keto acid dehydrogenase complex > dihydrolipoamide dehydrogenase component E3 (1)
